Ubiquinone and other terpenoid-quinone biosynthesis - Humulus lupulus (common hop)
KEGG pathway hlp00130
Organism: Humulus lupulus (common hop) (Eukaryotes > Plants > Eudicots > Hemp family)
Projected from a reference pathway through KEGG orthologs, so not all of it need apply to this organism.
Only part of this genome's gene assignments is listed here.
Class: Metabolism > Metabolism of cofactors and vitamins

Phylloquinone biosynthesis, chorismate (+ phytyl-PP) => phylloquinol (module M00932, complete in this genome):
1) Chorismate <=> Isochorismate (R01717, EC 5.4.4.2). Catalysed by menaquinone-specific isochorismate synthase: 133830475; isochorismate synthase / 2-succinyl-5-enolpyruvyl-6-hydroxy-3-cyclohexene-1-carboxylate synthase / 2-succinyl-6-hydroxy-2,4-cyclohexadiene-1-carboxylate synthase / o-succinylbenzoate synthase: 133822839.
2) Isochorismate => 2-Succinyl-5-enolpyruvyl-6-hydroxy-3-cyclohexene-1-carboxylate. Isochorismate + 2-Oxoglutarate <=> 2-Succinyl-5-enolpyruvyl-6-hydroxy-3-cyclohexene-1-carboxylate + CO2 (R08165, EC 2.2.1.9). Catalysed by isochorismate synthase / 2-succinyl-5-enolpyruvyl-6-hydroxy-3-cyclohexene-1-carboxylate synthase / 2-succinyl-6-hydroxy-2,4-cyclohexadiene-1-carboxylate synthase / o-succinylbenzoate synthase: 133822839.
3) 2-Succinyl-5-enolpyruvyl-6-hydroxy-3-cyclohexene-1-carboxylate => (1R,6R)-6-Hydroxy-2-succinylcyclohexa-2,4-diene-1-carboxylate. 2-Succinyl-5-enolpyruvyl-6-hydroxy-3-cyclohexene-1-carboxylate <=> (1R,6R)-6-Hydroxy-2-succinylcyclohexa-2,4-diene-1-carboxylate + Pyruvate (R08166, EC 4.2.99.20). Catalysed by isochorismate synthase / 2-succinyl-5-enolpyruvyl-6-hydroxy-3-cyclohexene-1-carboxylate synthase / 2-succinyl-6-hydroxy-2,4-cyclohexadiene-1-carboxylate synthase / o-succinylbenzoate synthase: 133822839.
4) (1R,6R)-6-Hydroxy-2-succinylcyclohexa-2,4-diene-1-carboxylate => 2-Succinylbenzoate. 2-Succinylbenzoate + H2O <=> (1R,6R)-6-Hydroxy-2-succinylcyclohexa-2,4-diene-1-carboxylate (R04031, EC 4.2.1.113). Catalysed by isochorismate synthase / 2-succinyl-5-enolpyruvyl-6-hydroxy-3-cyclohexene-1-carboxylate synthase / 2-succinyl-6-hydroxy-2,4-cyclohexadiene-1-carboxylate synthase / o-succinylbenzoate synthase: 133822839.
5) 2-Succinylbenzoate => 2-Succinylbenzoyl-CoA. ATP + 2-Succinylbenzoate + CoA <=> AMP + Diphosphate + 2-Succinylbenzoyl-CoA (R04030, EC 6.2.1.26). Catalysed by o-succinylbenzoate---CoA ligase: 133801738.
6) 2-Succinylbenzoyl-CoA <=> 1,4-Dihydroxy-2-naphthoyl-CoA. 2-Succinylbenzoyl-CoA <=> 1,4-Dihydroxy-2-naphthoyl-CoA + H2O (R07263, EC 4.1.3.36). Catalysed by naphthoate synthase: 133822126.
7) 1,4-Dihydroxy-2-naphthoyl-CoA => 1,4-Dihydroxy-2-naphthoate. 1,4-Dihydroxy-2-naphthoyl-CoA + H2O <=> 1,4-Dihydroxy-2-naphthoate + CoA (R07262, EC 3.1.2.28). Catalysed by 1,4-dihydroxy-2-naphthoyl-CoA hydrolase: 133819618.
8) 1,4-Dihydroxy-2-naphthoate => 2-Carboxy-1,4-naphthoquinone. Reaction R12254.
9) 2-Carboxy-1,4-naphthoquinone + Phytyl diphosphate => 2-Phytyl-1,4-naphthoquinone. Phytyl diphosphate + 2-Carboxy-1,4-naphthoquinone <=> 2-Phytyl-1,4-naphthoquinone + Diphosphate + CO2 (R12255, EC 2.5.1.130). Catalysed by 2-carboxy-1,4-naphthoquinone phytyltransferase: 133777815.
10) 2-Phytyl-1,4-naphthoquinone => Demethylphylloquinol. 2-Phytyl-1,4-naphthoquinone + NADPH + H+ <=> Demethylphylloquinol + NADP+ (R11061, EC 1.6.5.12). Catalysed by demethylphylloquinone reductase: 133800088.
11) Demethylphylloquinol => Phylloquinol. Demethylphylloquinol + S-Adenosyl-L-methionine <=> Phylloquinol + S-Adenosyl-L-homocysteine (R04994, EC 2.1.1.329). Catalysed by demethylphylloquinol methyltransferase: 133822147.

Ubiquinone biosynthesis, eukaryotes, 4-hydroxybenzoate + polyprenyl-PP => ubiquinone (module M00128, partly present):
1) 4-Hydroxybenzoate + all-trans-Polyprenyl diphosphate => 4-Hydroxy-3-polyprenylbenzoate. all-trans-Polyprenyl diphosphate + 4-Hydroxybenzoate <=> 4-Hydroxy-3-polyprenylbenzoate + Diphosphate (R05000, EC 2.5.1.39). Catalysed by 4-hydroxybenzoate polyprenyltransferase: 133818770.
2) 4-Hydroxy-3-polyprenylbenzoate => 3,4-Dihydroxy-5-polyprenylbenzoate. Reaction R08770.
3) 3,4-Dihydroxy-5-polyprenylbenzoate => 3-Methoxy-4-hydroxy-5-polyprenylbenzoate. 3,4-Dihydroxy-5-polyprenylbenzoate + S-Adenosyl-L-methionine <=> 3-Methoxy-4-hydroxy-5-polyprenylbenzoate + S-Adenosyl-L-homocysteine (R08771, EC 2.1.1.114). Catalysed by polyprenyldihydroxybenzoate methyltransferase / 3-demethylubiquinol 3-O-methyltransferase: 133817321.
4) 3-Methoxy-4-hydroxy-5-polyprenylbenzoate => 2-Polyprenyl-6-methoxyphenol. 3-Methoxy-4-hydroxy-5-polyprenylbenzoate <=> 2-Polyprenyl-6-methoxyphenol + CO2 (R08772, EC 4.1.1.130). Catalysed by 4-hydroxy-3-methoxy-5-polyprenylbenzoate decarboxylase: 133822947.
5) 2-Polyprenyl-6-methoxyphenol => 2-Methoxy-6-all-trans-polyprenyl-1,4-benzoquinol. Reaction R13426.
6) 2-Methoxy-6-all-trans-polyprenyl-1,4-benzoquinol => 5-Methoxy-2-methyl-3-(all-trans-polyprenyl)benzene-1,4-diol. S-Adenosyl-L-methionine + 2-Methoxy-6-all-trans-polyprenyl-1,4-benzoquinol <=> S-Adenosyl-L-homocysteine + 5-Methoxy-2-methyl-3-(all-trans-polyprenyl)benzene-1,4-diol (R09737, EC 2.1.1.201). Catalysed by 2-methoxy-6-polyprenyl-1,4-benzoquinol methylase: 133782167.
7) 5-Methoxy-2-methyl-3-(all-trans-polyprenyl)benzene-1,4-diol <=> 2-Polyprenyl-3-methyl-6-methoxy-1,4-benzoquinone. Reaction R13456.
8) 2-Polyprenyl-3-methyl-6-methoxy-1,4-benzoquinone => 2-Polyprenyl-3-methyl-5-hydroxy-6-methoxy-1,4-benzoquinone. Reaction R13408.
9) 2-Polyprenyl-3-methyl-5-hydroxy-6-methoxy-1,4-benzoquinone <=> Ubiquinone. 2-Polyprenyl-3-methyl-5-hydroxy-6-methoxy-1,4-benzoquinone + S-Adenosyl-L-methionine <=> Ubiquinone + S-Adenosyl-L-homocysteine (R08781, EC 2.1.1.64). Catalysed by polyprenyldihydroxybenzoate methyltransferase / 3-demethylubiquinol 3-O-methyltransferase: 133817321.

Further reactions:
  2,3-Dimethyl-5-phytylquinol <=> gamma-Tocopherol (R07502, EC 5.5.1.24). Catalysed by tocopherol cyclase: 133804632.
  2-Methyl-6-phytylquinol <=> delta-Tocopherol (R07503, EC 5.5.1.24). Catalysed by tocopherol cyclase: 133804632.
  6-Geranylgeranyl-2,3-dimethylbenzene-1,4-diol => gamma-Tocotrienol. gamma-Tocotrienol <=> 6-Geranylgeranyl-2,3-dimethylbenzene-1,4-diol (R10624, EC 5.5.1.24). Catalysed by tocopherol cyclase: 133804632.
  6-Geranylgeranyl-2-methylbenzene-1,4-diol => delta-Tocotrienol. delta-Tocotrienol <=> 6-Geranylgeranyl-2-methylbenzene-1,4-diol (R10623, EC 5.5.1.24). Catalysed by tocopherol cyclase: 133804632.
  4-Coumarate => p-Coumaroyl-CoA. ATP + 4-Coumarate + CoA <=> AMP + Diphosphate + p-Coumaroyl-CoA (R01616, EC 6.2.1.12). Catalysed by 4-coumarate--CoA ligase: 133788656, 133822392, 133831153.
  2-Hexaprenyl-3-methyl-5-hydroxy-6-methoxy-1,4-benzoquinone => Ubiquinone. 2-Hexaprenyl-3-methyl-5-hydroxy-6-methoxy-1,4-benzoquinone + S-Adenosyl-L-methionine <=> Ubiquinone-6 + S-Adenosyl-L-homocysteine (R02175, EC 2.1.1.64). Catalysed by polyprenyldihydroxybenzoate methyltransferase / 3-demethylubiquinol 3-O-methyltransferase: 133817321.
  S-Adenosyl-L-methionine + 3-Demethylubiquinone-9 <=> S-Adenosyl-L-homocysteine + Ubiquinone-9 (R07235, EC 2.1.1.64). Catalysed by polyprenyldihydroxybenzoate methyltransferase / 3-demethylubiquinol 3-O-methyltransferase: 133817321.
  2-Polyprenyl-6-methoxy-1,4-benzoquinone + S-Adenosyl-L-methionine <=> 2-Polyprenyl-3-methyl-6-methoxy-1,4-benzoquinone + S-Adenosyl-L-homocysteine (R08774). Catalysed by 2-methoxy-6-polyprenyl-1,4-benzoquinol methylase: 133782167.

Modules complete in this genome:
  Phylloquinone biosynthesis, chorismate (+ phytyl-PP) => phylloquinol (M00932)
